Pathway: Protein export - Cynoglossus semilaevis (tongue sole)
KEGG pathway csem03060
Organism: Cynoglossus semilaevis (tongue sole) (Eukaryotes > Animals > Fishes > other Teleostei)
Derived from the reference map by orthology, which does not show that the pathway is active here.
Class: Genetic Information Processing > Folding, sorting and degradation

Genes:
  get3 (103384200): ATPase ASNA1 [K01551; EC 7.3.2.7, 7.3.-.-]
  srp14 (103388933): signal recognition particle subunit SRP14 [K03104]
  srp19 (103398009): signal recognition particle subunit SRP19 [K03105]
  103399792: signal recognition particle subunit SRP19 [K03105]
  srp54 (103381782): signal recognition particle subunit SRP54 [K03106; EC 3.6.5.4]
  srp68 (103383780): signal recognition particle subunit SRP68 [K03107]
  srp72 (103390658): signal recognition particle subunit SRP72 [K03108]
  srp9 (103380679): signal recognition particle subunit SRP9 [K03109]
  oxa1l (103388641): mitochondrial inner membrane protein OXA1L [K03217]
  sec61g (107988395): protein transport protein Sec61 subunit gamma [K07342]
  sec61b (103388136): protein transport protein Sec61 subunit beta [K09481]
  hspa5 (103390212): 78 kDa glucose-regulated protein [K09490; EC 5.6.1.10]
  sec63 (103381075): translocation protein SEC63 [K09540]
  immp1l (103379138): mitochondrial inner membrane protease subunit 1 isoform X3 [K09647; EC 3.4.21.-]
  immp2l (103379773): mitochondrial inner membrane protease subunit 2 [K09648; EC 3.4.21.-]
  sec61a1 (103386165): protein transport protein Sec61 subunit alpha [K10956]
  srprb (103378462): signal recognition particle receptor subunit beta [K12272]
  sec62 (103396484): translocation protein SEC62 [K12275]
  spcs1 (103386145): signal peptidase complex subunit 1 [K12946; EC 3.4.-.-]
  spcs2 (103382615): signal peptidase complex subunit 2 [K12947; EC 3.4.-.-]
  spcs3 (103384308): signal peptidase complex subunit 3 [K12948; EC 3.4.-.-]
  sec11a (103379382): signal peptidase complex catalytic subunit SEC11A [K13280; EC 3.4.21.89]
  srpra (103377675): signal recognition particle receptor subunit alpha [K13431]
  sgta (103398471): small glutamine-rich tetratricopeptide repeat-containing protein alpha isoform X1 [K16365]
  get1 (103377593): tail-anchored protein insertion receptor WRB [K22384]
  get4 (103382133): Golgi to ER traffic protein 4 homolog isoform X1 [K23387]
  ubl4a (103398236): ubiquitin-like protein 4A [K23388]
  bag6 (103388859): large proline-rich protein BAG6 [K23390]
  tmem208 (103379084): SRP-independent targeting protein 2 [K27164]
